One subsystem of Gut microbiome atlas model msp_1281, a genome-scale metabolic model of unclassified Elusimicrobia (metagenomic species pangenome msp_1281): 12 reactions.
The model file names no subsystems; reactions are grouped by the subsystem or pathway that their identifiers have in BiGG, VMH, KEGG or MetaCyc, so a group may be only a fragment of its pathway.

1. ATP:D-ribose 5-phosphotransferase, EC 2.7.1.15
   ATP + D-Ribose → ADP + ribose-5-phosphate  (cytosol)

2. ATP:D-ribose-5-phosphate pyrophosphotransferase, EC 2.7.6.1
   ATP + ribose-5-phosphate → AMP + PRPP  (cytosol)

3. D-Ribose-5-phosphate ketol-isomerase, EC 5.3.1.6
   ribose-5-phosphate ⇌ D-Ribulose5-phosphate  (cytosol)

4. D-Ribulose-5-phosphate 3-epimerase, EC 5.1.3.1
   D-Ribulose5-phosphate ⇌ D-Xylulose5-phosphate  (cytosol)

5. D-Ribose 1,5-phosphomutase, EC 5.4.2.2, 5.4.2.7
   Ribose 1-phosphate ⇌ ribose-5-phosphate  (cytosol)

6. ATP:2-dehydro-3-deoxy-D-gluconate 6-phosphotransferase, EC 2.7.1.45
   ATP + 2-keto-3-deoxygluconate → ADP + 2-Keto-3-deoxy-6-phosphogluconate  (cytosol)

7. 2-Deoxy-D-ribose 1-phosphate 1,5-phosphomutase, EC 5.4.2.7
   deoxyribose-1-phosphate ⇌ deoxyribose-5-phosphate  (cytosol)

8. 2-Deoxy-D-ribose-5-phosphate acetaldehyde-lyase, EC 4.1.2.4
   deoxyribose-5-phosphate ⇌ Acetaldehyde + Glyceraldehyde3-phosphate  (cytosol)

9. Sedoheptulose-7-phosphate:D-glyceraldehyde-3-phosphate, EC 2.2.1.1
   Glyceraldehyde3-phosphate + Sedoheptulose7-phosphate → ribose-5-phosphate + D-Xylulose5-phosphate  (cytosol)

10. Sedoheptulose-7-phosphate:D-glyceraldehyde-3-phosphate, EC 2.2.1.2
   Glyceraldehyde3-phosphate + Sedoheptulose7-phosphate ⇌ D-fructose-6-phosphate + D-Erythrose4-phosphate  (cytosol)

11. Deoxyribokinase, EC 2.7.1.15
   ADP + deoxyribose-5-phosphate ⇌ ATP + Thyminose  (cytosol)

12. glycerate kinase, EC 2.7.1.31
   ATP + Glycerate → ADP + 2-Phospho-D-glycerate  (cytosol)

Subsystem: Pentose phosphate pathway